A KEGG organism pathway
Organism: Mycobacterium lepraemurium (Prokaryotes > Bacteria > Actinomycetota > Mycobacterium)
Projected from a reference pathway through KEGG orthologs, so not all of it need apply to this organism.

Genes:
  MLM_3588: preprotein translocase secY [K03076]
  MLM_3683: preprotein translocase subunit SecE [K03073]
  MLM_1742: preprotein translocase SecG [K03075]
  MLM_1629: protein-export membrane protein SecD [K03072]
  MLM_1630: protein-export membrane protein SecF [K03074]
  MLM_1628: preprotein translocase YajC [K03210]
  MLM_4027: inner membrane protein translocase component YidC [K03217]
  MLM_2331: protein export cytoplasm protein SecA ATPase RNA helicase [K03070; EC 7.4.2.8]
  MLM_3362: protein export cytoplasm protein SecA ATPase RNA helicase [K03070; EC 7.4.2.8]
  MLM_2996: signal recognition particle subunit Ffh [K03106; EC 3.6.5.4]
  MLM_3005: signal recognition particle receptor protein FtsY [K03110]
  MLM_1999: arsenical pump-driving ATPase [K01551; EC 7.3.2.7, 7.3.-.-]
  MLM_2185: twin-arginine translocation protein [K03116]
  MLM_1292: twin-arginine translocation protein TatB [K03117]
  MLM_2184: twin-arginine translocation protein TatC [K03118]
  MLM_2984: signal peptidase I [K03100; EC 3.4.21.89]
  MLM_2596: lipoprotein signal peptidase [K03101; EC 3.4.23.36]

This pathway is Protein export - Mycobacterium lepraemurium.
KEGG pathway mlp03060
Class: Genetic Information Processing > Folding, sorting and degradation

The protein export is the active transport of proteins from the cytoplasm to the exterior of the cell, or to the periplasmic compartment in Gram-negative bacteria. The sec dependent pathway is the general protein export system that transports newly synthesized proteins into or across the cell membrane. The translocation channel is formed from a conserved trimeric membrane protein complex, called the Sec61/SecY complex. The twin-arginine translocation (Tat) pathway is another protein transport system that transports folded proteins in bacteria, archaea, and chloroplasts. Many Tat systems comprise three functionally different membrane proteins, TatA, TatB, and TatC, but TatA and TatE seem to have overlapping functions, with TatA having by far the more important role.
